Organism: Prauserella sediminis. Proteins placed by automatic annotation (unreviewed entries).

Sub-pathway: alpha-ribazole from 5,6-dimethylbenzimidazole
Step 1 of 2: nicotinate-nucleotide--dimethylbenzimidazole phosphoribosyltransferase (EC 2.4.2.21). Genes: FB384_000126 (A0A839XB79), FB384_000441 (A0A839XGE8)
  5,6-dimethylbenzimidazole + nicotinate beta-D-ribonucleotide = alpha-ribazole 5'-phosphate + nicotinate + H(+) [RHEA:11196]

Pathway: alpha-ribazole biosynthesis (nucleoside biosynthesis) in Prauserella sediminis.
